Proteasome - Methanobacterium lacus
KEGG pathway mel03050
Organism: Methanobacterium lacus (Prokaryotes > Archaea > Methanobacteriota > Methanobacterium)
Projected from a reference pathway through KEGG orthologs, so not all of it need apply to this organism.
Class: Genetic Information Processing > Folding, sorting and degradation

## Genes
* Metbo_2222: Proteasome-activating nucleotidase [K03420]
* Metbo_2188: Proteasome subunit alpha [K03432; EC 3.4.25.1]
* Metbo_0323: proteasome endopeptidase complex, beta subunit [K03433; EC 3.4.25.1]
